Organism: Vibrio tapetis subsp. tapetis. Proteins placed by automatic annotation (unreviewed entries).

Member: 3-deoxy-8-phosphooctulonate synthase (EC 2.5.1.55). Genes: kdsA (VTAP4600_A1407, A0A2N8ZBU6)
  D-arabinose 5-phosphate + phosphoenolpyruvate + H2O = 3-deoxy-alpha-D-manno-2-octulosonate-8-phosphate + phosphate [RHEA:14053]
Member: Kdo2-lipid IVA acyltransferase (EC 2.3.1.241). Genes: htrB (VTAP4600_A3083, A0A2N8ZGK0)
  an alpha-Kdo-(2->4)-alpha-Kdo-(2->6)-lipid IVA + a fatty acyl-[ACP] = an alpha-Kdo-(2->4)-alpha-Kdo-(2->6)-(acyl)-lipid IVA + holo-[ACP] [RHEA:69396]
Member: acyl-Kdo2-lipid IVA acyltransferase (EC 2.3.1.243). Genes: msbB (VTAP4600_A1253, A0A2N8ZBG6)
  an alpha-Kdo-(2->4)-alpha-Kdo-(2->6)-(acyl)-lipid IVA + a fatty acyl-[ACP] = an alpha-Kdo-(2->4)-alpha-Kdo-(2->6)-lipid A + holo-[ACP] [RHEA:69400]

Pathway: lipopolysaccharide biosynthesis (bacterial outer membrane biogenesis) in Vibrio tapetis subsp. tapetis.
